Gluconeogenesis in Aminomonas paucivorans DSM 12260

Genome GCF_000165795.1 (Synergistota); 2 of 6 orthologous groups present.

- PpsA, Phosphoenolpyruvate synthase/pyruvate phosphate dikinase (COG0574; EC 2.7.9.1;EC 2.7.9.2): APAU_RS00440 (WP_006299667.1, 715 aa), APAU_RS02895 (WP_006300178.1, 565 aa), APAU_RS06480 (WP_006300926.1, 882 aa), APAU_RS07895 (WP_006301189.1, 581 aa)
  pyruvate + phosphate + ATP = phosphoenolpyruvate + AMP + diphosphate + H(+); pyruvate + ATP + H2O = phosphoenolpyruvate + AMP + phosphate + 2 H(+)
- PckA, Phosphoenolpyruvate carboxykinase, ATP-dependent (COG1866; EC 4.1.1.49): APAU_RS11935 (WP_006302015.1, 500 aa)
  oxaloacetate + ATP = phosphoenolpyruvate + ADP + CO2
Not found in this genome: PckG (COG1274), Fbp (COG0158), FbpC (COG3855), SuhB (COG0483)
